Glycerophospholipid metabolism in Streptomyces lividans TK24
Subsystem of Streptomyces lividans TK24 (jmcamza/biotech-strains-gems), a genome-scale metabolic model of Streptomyces lividans TK24. It holds 122 reactions and 25 genes.
The model file names no subsystems; reactions are grouped by the subsystem or pathway that their identifiers have in BiGG, VMH, KEGG or MetaCyc, so a group may be only a fragment of its pathway.

reaction | equation | compartment | EC | gene rule | PMID
ACPPAT120: Acyl-(acyl carrier protein):phosphate acyltransferase (C12:0) | Dodecanoyl-ACP (n-C12:0ACP) + H+ + Phosphate -> Acyl carrier protein + Dodecanoly-phosphate (n-C12:0) | cytosol | - | - | -
APH120: Acylphosphatase (C12:0) | Dodecanoly-phosphate (n-C12:0) + H2O -> Dodecanoate (n-C12:0) + 2 H+ + Phosphate | cytosol | - | WP_003973419.1 | -
2AGPEAT120: 2-acyl-glycerophospho-ethanolamine acyltransferase (n-C12:0) | 2-Acyl-sn-glycero-3-phosphoethanolamine (n-C12:0) + ATP + Dodecanoate (n-C12:0) -> AMP + Phosphatidylethanolamine (didodecanoyl, n-C12:0) + Diphosphate | cytosol | - | WP_003971812.1 or WP_011030521.1 | -
2AGPGAT120: 2-acyl-glycerophospho-glycerol acyltransferase (n-C12:0) | 2-Acyl-sn-glycero-3-phosphoglycerol (n-C12:0) + ATP + Dodecanoate (n-C12:0) -> AMP + Phosphatidylglycerol (didodecanoyl, n-C12:0) + Diphosphate | cytosol | - | WP_003971812.1 or WP_011030521.1 | -
ACPPAT140: Acyl-(acyl carrier protein):phosphate acyltransferase (C14:0) | H+ + Myristoyl-ACP (n-C14:0ACP) + Phosphate -> Acyl carrier protein + Tetradecanoyl-phosphate (n-C14:0) | cytosol | - | - | -
APH140: Acylphosphatase (C14:0) | H2O + Tetradecanoyl-phosphate (n-C14:0) -> 2 H+ + Phosphate + Tetradecanoate (n-C14:0) | cytosol | - | WP_003973419.1 | -
2AGPEAT140: 2-acyl-glycerophospho-ethanolamine acyltransferase (n-C14:0) | 2-Acyl-sn-glycero-3-phosphoethanolamine (n-C14:0) + ATP + Tetradecanoate (n-C14:0) -> AMP + Phosphatidylethanolamine (ditetradecanoyl, n-C14:0) + Diphosphate | cytosol | - | WP_003971812.1 or WP_011030521.1 | -
2AGPGAT140: 2-acyl-glycerophospho-glycerol acyltransferase (n-C14:0) | 2-Acyl-sn-glycero-3-phosphoglycerol (n-C14:0) + ATP + Tetradecanoate (n-C14:0) -> AMP + Phosphatidylglycerol (ditetradecanoyl, n-C14:0) + Diphosphate | cytosol | - | WP_003971812.1 or WP_011030521.1 | -
ACPPAT141: Acyl-(acyl carrier protein):phosphate acyltransferase (C14:1) | H+ + Phosphate + Cis-tetradec-7-enoyl-[acyl-carrier protein] (n-C14:1) -> Acyl carrier protein + Tetradecanoyl-phosphate (n-C14:1) | cytosol | - | - | -
APH141: Acylphosphatase (C14:1) | H2O + Tetradecanoyl-phosphate (n-C14:1) -> 2 H+ + Phosphate + Tetradecenoate (n-C14:1) | cytosol | - | WP_003973419.1 | -
2AGPEAT141: 2-acyl-glycerophospho-ethanolamine acyltransferase (n-C14:1) | 2-Acyl-sn-glycero-3-phosphoethanolamine (n-C14:1) + ATP + Tetradecenoate (n-C14:1) -> AMP + Phosphatidylethanolamine (ditetradec-7-enoyl, n-C14:1) + Diphosphate | cytosol | - | WP_003971812.1 or WP_011030521.1 | -
2AGPGAT141: 2-acyl-glycerophospho-glycerol acyltransferase (n-C14:1) | 2-Acyl-sn-glycero-3-phosphoglycerol (n-C14:1) + ATP + Tetradecenoate (n-C14:1) -> AMP + Phosphatidylglycerol (ditetradec-7-enoyl, n-C14:1) + Diphosphate | cytosol | - | WP_003971812.1 or WP_011030521.1 | -
ACPPAT160: Acyl-(acyl carrier protein):phosphate acyltransferase (C16:0) | H+ + Palmitoyl-ACP (n-C16:0ACP) + Phosphate -> Acyl carrier protein + Hexadecanoyl-phosphate (n-C16:0) | cytosol | - | - | -
APH160: Acylphosphatase (C16:0) | H2O + Hexadecanoyl-phosphate (n-C16:0) -> 2 H+ + Hexadecanoate (n-C16:0) + Phosphate | cytosol | - | WP_003973419.1 | -
2AGPEAT160: 2-acyl-glycerophospho-ethanolamine acyltransferase (n-C16:0) | 2-Acyl-sn-glycero-3-phosphoethanolamine (n-C16:0) + ATP + Hexadecanoate (n-C16:0) -> AMP + Phosphatidylethanolamine (dihexadecanoyl, n-C16:0) + Diphosphate | cytosol | 2.3.1.40 | WP_003971812.1 or WP_011030521.1 | -
2AGPGAT160: 2-acyl-glycerophospho-glycerol acyltransferase (n-C16:0) | 2-Acyl-sn-glycero-3-phosphoglycerol (n-C16:0) + ATP + Hexadecanoate (n-C16:0) -> AMP + Phosphatidylglycerol (dihexadecanoyl, n-C16:0) + Diphosphate | cytosol | - | WP_003971812.1 or WP_011030521.1 | -
ACPPAT161: Acyl-(acyl carrier protein):phosphate acyltransferase (C16:1) | H+ + Cis-hexadec-9-enoyl-[acyl-carrier protein] (n-C16:1) + Phosphate -> Acyl carrier protein + Hexadecanoyl-phosphate (n-C16:1) | cytosol | - | - | -
APH161: Acylphosphatase (C16:1) | H2O + Hexadecanoyl-phosphate (n-C16:1) -> 2 H+ + Hexadecenoate (n-C16:1) + Phosphate | cytosol | - | WP_003973419.1 | -
2AGPEAT161: 2-acyl-glycerophospho-ethanolamine acyltransferase (n-C16:1) | 2-Acyl-sn-glycero-3-phosphoethanolamine (n-C16:1) + ATP + Hexadecenoate (n-C16:1) -> AMP + Phosphatidylethanolamine (dihexadec-9enoyl, n-C16:1) + Diphosphate | cytosol | - | WP_003971812.1 or WP_011030521.1 | -
2AGPGAT161: 2-acyl-glycerophospho-glycerol acyltransferase (n-C16:1) | 2-Acyl-sn-glycero-3-phosphoglycerol (n-C16:1) + ATP + Hexadecenoate (n-C16:1) -> AMP + Phosphatidylglycerol (dihexadec-9-enoyl, n-C16:1) + Diphosphate | cytosol | - | WP_003971812.1 or WP_011030521.1 | -
ACPPAT180: Acyl-(acyl carrier protein):phosphate acyltransferase (C18:0) | H+ + Octadecanoyl-ACP (n-C18:0ACP) + Phosphate -> Acyl carrier protein + Octadecanoyl-phosphate (n-C18:0) | cytosol | - | - | -
APH180: Acylphosphatase (C18:0) | H2O + Octadecanoyl-phosphate (n-C18:0) -> 2 H+ + Octadecanoate (n-C18:0) + Phosphate | cytosol | - | WP_003973419.1 | -
2AGPEAT180: 2-acyl-glycerophospho-ethanolamine acyltransferase (n-C18:0) | 2-Acyl-sn-glycero-3-phosphoethanolamine (n-C18:0) + ATP + Octadecanoate (n-C18:0) -> AMP + Phosphatidylethanolamine (dioctadecanoyl, n-C18:0) + Diphosphate | cytosol | 2.3.1.40 | WP_003971812.1 or WP_011030521.1 | -
2AGPGAT180: 2-acyl-glycerophospho-glycerol acyltransferase (n-C18:0) | 2-Acyl-sn-glycero-3-phosphoglycerol (n-C18:0) + ATP + Octadecanoate (n-C18:0) -> AMP + Phosphatidylglycerol (dioctadecanoyl, n-C18:0) + Diphosphate | cytosol | - | WP_003971812.1 or WP_011030521.1 | -
ACPPAT181: Acyl-(acyl carrier protein):phosphate acyltransferase (C18:1) | H+ + Cis-octadec-11-enoyl-[acyl-carrier protein] (n-C18:1) + Phosphate -> Acyl carrier protein + Octadecanoyl-phosphate (n-C18:1) | cytosol | - | - | -
APH181: Acylphosphatase (C18:1) | H2O + Octadecanoyl-phosphate (n-C18:1) -> 2 H+ + Octadecenoate (n-C18:1) + Phosphate | cytosol | - | WP_003973419.1 | -
2AGPEAT181: 2-acyl-glycerophospho-ethanolamine acyltransferase (n-C18:1) | 2-Acyl-sn-glycero-3-phosphoethanolamine (n-C18:1) + ATP + Octadecenoate (n-C18:1) -> AMP + Phosphatidylethanolamine (dioctadec-11-enoyl, n-C18:1) + Diphosphate | cytosol | - | WP_003971812.1 or WP_011030521.1 | -
2AGPGAT181: 2-acyl-glycerophospho-glycerol acyltransferase (n-C18:1) | 2-Acyl-sn-glycero-3-phosphoglycerol (n-C18:1) + ATP + Octadecenoate (n-C18:1) -> AMP + Phosphatidylglycerol (dioctadec-11-enoyl, n-C18:1) + Diphosphate | cytosol | - | WP_003971812.1 or WP_011030521.1 | -
DAGK120: Diacylglycerol kinase (n-C12:0) | 1,2-Diacyl-sn-glycerol (didodecanoyl, n-C12:0) + ATP -> ADP + H+ + 1,2-didodecanoyl-sn-glycerol 3-phosphate | cytosol | - | WP_003973729.1 | -
DASYN120: CDP-diacylglycerol synthetase (n-C12:0) | CTP + H+ + 1,2-didodecanoyl-sn-glycerol 3-phosphate -> CDP-1,2-didodecanoylglycerol + Diphosphate | cytosol | 2.7.7.41 | - | -
PGSA120: Phosphatidylglycerol synthase (n-C12:0) | CDP-1,2-didodecanoylglycerol + Glycerol 3-phosphate -> CMP + H+ + Phosphatidylglycerophosphate (didodecanoyl, n-C12:0) | cytosol | 2.7.8.5 | - | -
DAGK140: Diacylglycerol kinase (n-C14:0) | 1,2-Diacyl-sn-glycerol (ditetradecanoyl, n-C14:0) + ATP -> ADP + H+ + 1,2-ditetradecanoyl-sn-glycerol 3-phosphate | cytosol | - | WP_003973729.1 | -
DASYN140: CDP-diacylglycerol synthetase (n-C14:0) | CTP + H+ + 1,2-ditetradecanoyl-sn-glycerol 3-phosphate -> CDP-1,2-ditetradecanoylglycerol + Diphosphate | cytosol | 2.7.7.41 | - | -
PGSA140: Phosphatidylglycerol synthase (n-C14:0) | CDP-1,2-ditetradecanoylglycerol + Glycerol 3-phosphate -> CMP + H+ + Phosphatidylglycerophosphate (ditetradecanoyl, n-C14:0) | cytosol | - | - | -
DAGK141: Diacylglycerol kinase (n-C14:1) | 1,2-Diacyl-sn-glycerol (ditetradec-7-enoyl, n-C14:1) + ATP -> ADP + H+ + 1,2-ditetradec-7-enoyl-sn-glycerol 3-phosphate | cytosol | - | WP_003973729.1 | -
DASYN141: CDP-diacylglycerol synthetase (n-C14:1) | CTP + H+ + 1,2-ditetradec-7-enoyl-sn-glycerol 3-phosphate -> CDP-1,2-ditetradec-7-enoylglycerol + Diphosphate | cytosol | 2.7.7.41 | - | -
PGSA141: Phosphatidylglycerol synthase (n-C14:1) | CDP-1,2-ditetradec-7-enoylglycerol + Glycerol 3-phosphate -> CMP + H+ + Phosphatidylglycerophosphate (ditetradec-7-enoyl, n-C14:1) | cytosol | - | - | -
DAGK161: Diacylglycerol kinase (n-C16:1) | 1,2-Diacyl-sn-glycerol (dihexadec-9-enoyl, n-C16:1) + ATP -> ADP + H+ + 1,2-dihexadec-9-enoyl-sn-glycerol 3-phosphate | cytosol | - | WP_003973729.1 | -
DASYN161: CDP-diacylglycerol synthetase (n-C16:1) | CTP + H+ + 1,2-dihexadec-9-enoyl-sn-glycerol 3-phosphate -> CDP-1,2-dihexadec-9-enoylglycerol + Diphosphate | cytosol | 2.7.7.41 | - | -
PGSA161: Phosphatidylglycerol synthase (n-C16:1) | CDP-1,2-dihexadec-9-enoylglycerol + Glycerol 3-phosphate -> CMP + H+ + Phosphatidylglycerophosphate (dihexadec-9-enoyl, n-C16:1) | cytosol | 2.7.8.5 | - | -
DAGK180: Diacylglycerol kinase (n-C18:0) | 1,2-Diacyl-sn-glycerol (dioctadecanoyl, n-C18:0) + ATP -> ADP + H+ + 1,2-dioctadecanoyl-sn-glycerol 3-phosphate | cytosol | - | WP_003973729.1 | -
DASYN180: CDP-diacylglycerol synthetase (n-C18:0) | CTP + H+ + 1,2-dioctadecanoyl-sn-glycerol 3-phosphate -> CDP-1,2-dioctadecanoylglycerol + Diphosphate | cytosol | 2.7.7.41 | - | -
PGSA180: Phosphatidylglycerol synthase (n-C18:0) | CDP-1,2-dioctadecanoylglycerol + Glycerol 3-phosphate -> CMP + H+ + Phosphatidylglycerophosphate (dioctadecanoyl, n-C18:0) | cytosol | 2.7.8.5 | - | -
PSSA180: Phosphatidylserine syntase (n-C18:0) | CDP-1,2-dioctadecanoylglycerol + L-Serine -> CMP + H+ + Phosphatidylserine (dioctadecanoyl, n-C18:0) | cytosol | 2.7.8.8 | - | -
PSD180: Phosphatidylserine decarboxylase (n-C18:0) | H+ + Phosphatidylserine (dioctadecanoyl, n-C18:0) -> CO2 + Phosphatidylethanolamine (dioctadecanoyl, n-C18:0) | cytosol | 4.1.1.65 | - | -
DAGK181: Diacylglycerol kinase (n-C18:1) | 1,2-Diacyl-sn-glycerol (dioctadec-11-enoyl, n-C18:1) + ATP -> ADP + H+ + 1,2-dioctadec-11-enoyl-sn-glycerol 3-phosphate | cytosol | - | WP_003973729.1 | -
DASYN181: CDP-diacylglycerol synthetase (n-C18:1) | CTP + H+ + 1,2-dioctadec-11-enoyl-sn-glycerol 3-phosphate -> CDP-1,2-dioctadec-11-enoylglycerol + Diphosphate | cytosol | 2.7.7.41 | - | -
PGSA181: Phosphatidylglycerol synthase (n-C18:1) | CDP-1,2-dioctadec-11-enoylglycerol + Glycerol 3-phosphate -> CMP + H+ + Phosphatidylglycerophosphate (dioctadec-11-enoyl, n-C18:1) | cytosol | 2.7.8.5 | - | -
GPDDA1: Glycerophosphodiester phosphodiesterase (Glycerophosphocholine) | Sn-Glycero-3-phosphocholine + H2O -> Choline + Glycerol 3-phosphate + H+ | cytosol | 3.1.4.46 | WP_003976851.1 or WP_003977740.1 or WP_079021124.1 | -
G3PAT120: Glycerol-3-phosphate acyltransferase (C12:0) | Dodecanoyl-ACP (n-C12:0ACP) + Glycerol 3-phosphate -> 1-dodecanoyl-sn-glycerol 3-phosphate + Acyl carrier protein | cytosol | 2.3.1.15 | - | -
AGPAT120: 1-tetradecanoyl-sn-glycerol 3-phosphate O-acyltransferase (n-C12:0) | 1-dodecanoyl-sn-glycerol 3-phosphate + Dodecanoyl-ACP (n-C12:0ACP) -> Acyl carrier protein + 1,2-didodecanoyl-sn-glycerol 3-phosphate | cytosol | 2.3.1.51 | WP_016325538.1 | -
G3PAT140: Glycerol-3-phosphate acyltransferase (C14:0) | Glycerol 3-phosphate + Myristoyl-ACP (n-C14:0ACP) -> 1-tetradecanoyl-sn-glycerol 3-phosphate + Acyl carrier protein | cytosol | 2.3.1.15 | - | -
AGPAT140: 1-tetradecanoyl-sn-glycerol 3-phosphate O-acyltransferase (n-C14:0) | 1-tetradecanoyl-sn-glycerol 3-phosphate + Myristoyl-ACP (n-C14:0ACP) -> Acyl carrier protein + 1,2-ditetradecanoyl-sn-glycerol 3-phosphate | cytosol | 2.3.1.51 | WP_016325538.1 | -
G3PAT141: Glycerol-3-phosphate acyltransferase (C14:1) | Glycerol 3-phosphate + Cis-tetradec-7-enoyl-[acyl-carrier protein] (n-C14:1) -> 1-tetradec-7-enoyl-sn-glycerol 3-phosphate + Acyl carrier protein | cytosol | 2.3.1.15 | - | -
AGPAT141: 1-tetradec-7-enoyl-sn-glycerol 3-phosphate O-acyltransferase (n-C14:1) | 1-tetradec-7-enoyl-sn-glycerol 3-phosphate + Cis-tetradec-7-enoyl-[acyl-carrier protein] (n-C14:1) -> Acyl carrier protein + 1,2-ditetradec-7-enoyl-sn-glycerol 3-phosphate | cytosol | 2.3.1.51 | WP_016325538.1 | -
G3PAT160: Glycerol-3-phosphate acyltransferase (C16:0) | Glycerol 3-phosphate + Palmitoyl-ACP (n-C16:0ACP) -> 1-hexadecanoyl-sn-glycerol 3-phosphate + Acyl carrier protein | cytosol | 2.3.1.15 | - | -
AGPAT160: 1-hexadecanoyl-sn-glycerol 3-phosphate O-acyltransferase (n-C16:0) | 1-hexadecanoyl-sn-glycerol 3-phosphate + Palmitoyl-ACP (n-C16:0ACP) -> Acyl carrier protein + 1,2-dihexadecanoyl-sn-glycerol 3-phosphate | cytosol | 2.3.1.51 | WP_003977065.1 or WP_003977603.1 or WP_016325538.1 | -
DASYN160: CDP-diacylglycerol synthetase (n-C16:0) | CTP + H+ + 1,2-dihexadecanoyl-sn-glycerol 3-phosphate -> CDP-1,2-dihexadecanoylglycerol + Diphosphate | cytosol | 2.7.7.41 | WP_003973382.1 | -
CDPPT160 | CDP-1,2-dihexadecanoylglycerol + Myo-Inositol -> CMP + H+ + Phosphatidyl 1D myo inositol | cytosol | - | WP_011027830.1 | -
PGSA160: Phosphatidylglycerol synthase (n-C16:0) | CDP-1,2-dihexadecanoylglycerol + Glycerol 3-phosphate -> CMP + H+ + Phosphatidylglycerophosphate (dihexadecanoyl, n-C16:0) | cytosol | 2.7.8.5 | WP_003973271.1 or WP_007388195.1 | -
PSSA160: Phosphatidylserine syntase (n-C16:0) | CDP-1,2-dihexadecanoylglycerol + L-Serine -> CMP + H+ + Phosphatidylserine (dihexadecanoyl, n-C16:0) | cytosol | 2.7.8.8 | - | -
PSD160: Phosphatidylserine decarboxylase (n-C16:0) | H+ + Phosphatidylserine (dihexadecanoyl, n-C16:0) -> CO2 + Phosphatidylethanolamine (dihexadecanoyl, n-C16:0) | cytosol | 4.1.1.65 | - | -
PAPA160: Phosphatidate phosphatase (n-C16:0) | H2O + 1,2-dihexadecanoyl-sn-glycerol 3-phosphate -> 1,2-Diacyl-sn-glycerol (dihexadecanoyl, n-C16:0) + Phosphate | cytosol | 3.1.3.4 | WP_003972304.1 | -
DAGK160: Diacylglycerol kinase (n-C16:0) | 1,2-Diacyl-sn-glycerol (dihexadecanoyl, n-C16:0) + ATP -> ADP + H+ + 1,2-dihexadecanoyl-sn-glycerol 3-phosphate | cytosol | 2.7.1.107 | WP_003973729.1 or WP_078653323.1 | -
G3PAT161: Glycerol-3-phosphate acyltransferase (C16:1) | Glycerol 3-phosphate + Cis-hexadec-9-enoyl-[acyl-carrier protein] (n-C16:1) -> 1-hexadec-9-enoyl-sn-glycerol 3-phosphate + Acyl carrier protein | cytosol | 2.3.1.15 | - | -
AGPAT161: 1-hexadec-7-enoyl-sn-glycerol 3-phosphate O-acyltransferase (n-C16:1) | 1-hexadec-9-enoyl-sn-glycerol 3-phosphate + Cis-hexadec-9-enoyl-[acyl-carrier protein] (n-C16:1) -> Acyl carrier protein + 1,2-dihexadec-9-enoyl-sn-glycerol 3-phosphate | cytosol | 2.3.1.51 | WP_003977065.1 or WP_016325538.1 | -
G3PAT180: Glycerol-3-phosphate acyltransferase (C18:0) | Glycerol 3-phosphate + Octadecanoyl-ACP (n-C18:0ACP) -> 1-octadecanoyl-sn-glycerol 3-phosphate + Acyl carrier protein | cytosol | 2.3.1.15 | - | -
AGPAT180: 1-octadecanoyl-sn-glycerol 3-phosphate O-acyltransferase (n-C18:0) | 1-octadecanoyl-sn-glycerol 3-phosphate + Octadecanoyl-ACP (n-C18:0ACP) -> Acyl carrier protein + 1,2-dioctadecanoyl-sn-glycerol 3-phosphate | cytosol | 2.3.1.51 | WP_003977065.1 or WP_016325538.1 | -
G3PAT181: Glycerol-3-phosphate acyltransferase (C18:1) | Glycerol 3-phosphate + Cis-octadec-11-enoyl-[acyl-carrier protein] (n-C18:1) -> 1-octadec-11-enoyl-sn-glycerol 3-phosphate + Acyl carrier protein | cytosol | 2.3.1.15 | - | -
AGPAT181: 1-octadec-7-enoyl-sn-glycerol 3-phosphate O-acyltransferase (n-C18:1) | 1-octadec-11-enoyl-sn-glycerol 3-phosphate + Cis-octadec-11-enoyl-[acyl-carrier protein] (n-C18:1) -> Acyl carrier protein + 1,2-dioctadec-11-enoyl-sn-glycerol 3-phosphate | cytosol | 2.3.1.51 | WP_003977065.1 or WP_016325538.1 | -
G3PD1: Glycerol-3-phosphate dehydrogenase (NAD) | Glycerol 3-phosphate + NAD+ <-> Dihydroxyacetone phosphate + H+ + NADH | cytosol | 1.1.1.94 | WP_003972139.1 or WP_003973435.1 or WP_003974200.1 or WP_016325206.1 | -
GPDDA3: Glycerophosphodiester phosphodiesterase (Glycerophosphoserine) | Glycerophosphoserine + H2O -> Glycerol 3-phosphate + H+ + L-Serine | cytosol | 3.1.4.46 | WP_003976851.1 or WP_003977740.1 | -
GPDDA5: Glycerophosphodiester phosphodiesterase (Glycerophosphoinositol) | Sn-Glycero-3-phospho-1-inositol + H2O -> Glycerol 3-phosphate + H+ + Myo-Inositol | cytosol | 3.1.4.44 | WP_003976851.1 or WP_003977740.1 | -
LPLIPAL2E160: Lysophospholipase L2 (2-acylglycerophosphoethanolamine, n-C16:0) | 2-Acyl-sn-glycero-3-phosphoethanolamine (n-C16:0) + H2O -> Sn-Glycero-3-phosphoethanolamine + H+ + Hexadecanoate (n-C16:0) | cytosol | 3.1.1.5 | WP_003972179.1 | -
GPDDA2: Glycerophosphodiester phosphodiesterase (Glycerophosphoethanolamine) | Sn-Glycero-3-phosphoethanolamine + H2O -> Ethanolamine + Glycerol 3-phosphate + H+ | cytosol | 3.1.4.46 | WP_003974967.1 or WP_003976851.1 or WP_003977406.1 or WP_003977740.1 or WP_016325825.1 or WP_079021124.1 | -
LPLIPAL2E180: Lysophospholipase L2 (2-acylglycerophosphoethanolamine, n-C18:0) | 2-Acyl-sn-glycero-3-phosphoethanolamine (n-C18:0) + H2O -> Sn-Glycero-3-phosphoethanolamine + H+ + Octadecanoate (n-C18:0) | cytosol | 3.1.1.5 | WP_003972179.1 | -
LPLIPAL2G141: Lysophospholipase L2 (2-acylglycerophosphoglycerol, n-C14:1) | 2-Acyl-sn-glycero-3-phosphoglycerol (n-C14:1) + H2O -> Glycerophosphoglycerol + H+ + Tetradecenoate (n-C14:1) | cytosol | - | - | -
GPDDA4: Glycerophosphodiester phosphodiesterase (Glycerophosphoglycerol) | Glycerophosphoglycerol + H2O -> Glycerol + Glycerol 3-phosphate + H+ | cytosol | 3.1.4.46 | WP_003976851.1 or WP_003977740.1 | -
LPLIPAL2G161: Lysophospholipase L2 (2-acylglycerophosphoglycerol, n-C16:1) | 2-Acyl-sn-glycero-3-phosphoglycerol (n-C16:1) + H2O -> Glycerophosphoglycerol + H+ + Hexadecenoate (n-C16:1) | cytosol | - | - | -
PAPA120pp: Phosphatidate phosphatase (periplasmic, n-C12:0) | H2O + 1,2-didodecanoyl-sn-glycerol 3-phosphate -> 1,2-Diacyl-sn-glycerol (didodecanoyl, n-C12:0) + Phosphate | periplasm | - | - | -
PAPA140pp: Phosphatidate phosphatase (periplasmic, n-C14:0) | H2O + 1,2-ditetradecanoyl-sn-glycerol 3-phosphate -> 1,2-Diacyl-sn-glycerol (ditetradecanoyl, n-C14:0) + Phosphate | periplasm | - | - | -
PAPA141pp: Phosphatidate phosphatase (periplasmic, n-C14:1) | H2O + 1,2-ditetradec-7-enoyl-sn-glycerol 3-phosphate -> 1,2-Diacyl-sn-glycerol (ditetradec-7-enoyl, n-C14:1) + Phosphate | periplasm | - | - | -
PAPA161pp: Phosphatidate phosphatase (periplasmic, n-C16:1) | H2O + 1,2-dihexadec-9-enoyl-sn-glycerol 3-phosphate -> 1,2-Diacyl-sn-glycerol (dihexadec-9-enoyl, n-C16:1) + Phosphate | periplasm | - | - | -
PGPP120pp: Phosphatidylglycerol phosphate phosphatase (periplasm, n-C14:0) | H2O + Phosphatidylglycerophosphate (didodecanoyl, n-C12:0) -> Phosphatidylglycerol (didodecanoyl, n-C12:0) + Phosphate | periplasm | 3.1.3.27 | - | -
PLIPA1G120pp: Phospholipase A1 (phosphatidylglycerol, n-C12:0) (periplasm) | H2O + Phosphatidylglycerol (didodecanoyl, n-C12:0) -> 2-Acyl-sn-glycero-3-phosphoglycerol (n-C12:0) + Dodecanoate (n-C12:0) + H+ | periplasm | - | - | -
PLIPA2G120pp: Phospholipase A2 (phosphatidylglycerol, n-C12:0) (periplasm) | H2O + Phosphatidylglycerol (didodecanoyl, n-C12:0) -> 1-Acyl-sn-glycero-3-phosphoglycerol (n-C12:0) + Dodecanoate (n-C12:0) + H+ | periplasm | - | - | -
LPLIPAL1G120pp: Lysophospholipase L1 (2-acylglycerophosphoglycerol, n-C12:0) (periplasm) | 1-Acyl-sn-glycero-3-phosphoglycerol (n-C12:0) + H2O -> Dodecanoate (n-C12:0) + Glycerophosphoglycerol + H+ | periplasm | - | - | -
PGPP140pp: Phosphatidylglycerol phosphate phosphatase (periplasm, n-C14:0) | H2O + Phosphatidylglycerophosphate (ditetradecanoyl, n-C14:0) -> Phosphatidylglycerol (ditetradecanoyl, n-C14:0) + Phosphate | periplasm | - | - | -
PLIPA1G140pp: Phospholipase A1 (phosphatidylglycerol, n-C14:0) (periplasm) | H2O + Phosphatidylglycerol (ditetradecanoyl, n-C14:0) -> 2-Acyl-sn-glycero-3-phosphoglycerol (n-C14:0) + H+ + Tetradecanoate (n-C14:0) | periplasm | - | - | -
PLIPA2G140pp: Phospholipase A2 (phosphatidylglycerol, n-C14:0) (periplasm) | H2O + Phosphatidylglycerol (ditetradecanoyl, n-C14:0) -> 1-Acyl-sn-glycero-3-phosphoglycerol (n-C14:0) + H+ + Tetradecanoate (n-C14:0) | periplasm | - | - | -
LPLIPAL1G140pp: Lysophospholipase L1 (2-acylglycerophosphoglycerol, n-C14:0) (periplasm) | 1-Acyl-sn-glycero-3-phosphoglycerol (n-C14:0) + H2O -> Glycerophosphoglycerol + H+ + Tetradecanoate (n-C14:0) | periplasm | - | - | -
PGPP141pp: Phosphatidylglycerol phosphate phosphatase (periplasm, n-C14:1) | H2O + Phosphatidylglycerophosphate (ditetradec-7-enoyl, n-C14:1) -> Phosphatidylglycerol (ditetradec-7-enoyl, n-C14:1) + Phosphate | periplasm | - | - | -
PLIPA1G141pp: Phospholipase A1 (phosphatidylglycerol, n-C14:1) (periplasm) | H2O + Phosphatidylglycerol (ditetradec-7-enoyl, n-C14:1) -> 2-Acyl-sn-glycero-3-phosphoglycerol (n-C14:1) + H+ + Tetradecenoate (n-C14:1) | periplasm | - | - | -
PGPP160pp: Phosphatidylglycerol phosphate phosphatase (periplasm, n-C16:0) | H2O + Phosphatidylglycerophosphate (dihexadecanoyl, n-C16:0) -> Phosphatidylglycerol (dihexadecanoyl, n-C16:0) + Phosphate | periplasm | 3.1.3.27 | - | -
CLPNS160pp: Cardiolipin synthase (periplasmic, n-C16:0) | 2 Phosphatidylglycerol (dihexadecanoyl, n-C16:0) <-> Cardiolipin (tetrahexadecanoyl, n-C16:0) + Glycerol | periplasm | - | WP_003972063.1 | -
CLPNH160pp: Cardiolipin hydrolase (periplasm, n-C16:0) | Cardiolipin (tetrahexadecanoyl, n-C16:0) + H2O -> H+ + 1,2-dihexadecanoyl-sn-glycerol 3-phosphate + Phosphatidylglycerol (dihexadecanoyl, n-C16:0) | periplasm | - | - | -
PAPA160pp: Phosphatidate phosphatase (periplasmic, n-C16:0) | H2O + 1,2-dihexadecanoyl-sn-glycerol 3-phosphate -> 1,2-Diacyl-sn-glycerol (dihexadecanoyl, n-C16:0) + Phosphate | periplasm | 3.1.3.4 | - | -
PLIPA1G160pp: Phospholipase A1 (phosphatidylglycerol, n-C16:0) (periplasm) | H2O + Phosphatidylglycerol (dihexadecanoyl, n-C16:0) -> 2-Acyl-sn-glycero-3-phosphoglycerol (n-C16:0) + H+ + Hexadecanoate (n-C16:0) | periplasm | - | - | -
CLPNS180pp: Cardiolipin synthase (periplasmic, n-C18:0) | 2 Phosphatidylglycerol (dioctadecanoyl, n-C18:0) <-> Cardiolipin (tetraoctadecanoyl, n-C18:0) + Glycerol | periplasm | - | WP_003972063.1 | -
CLPNH180pp: Cardiolipin hydrolase (periplasm, n-C18:0) | Cardiolipin (tetraoctadecanoyl, n-C18:0) + H2O -> H+ + 1,2-dioctadecanoyl-sn-glycerol 3-phosphate + Phosphatidylglycerol (dioctadecanoyl, n-C18:0) | periplasm | - | - | -
PAPA180pp: Phosphatidate phosphatase (periplasmic, n-C18:0) | H2O + 1,2-dioctadecanoyl-sn-glycerol 3-phosphate -> 1,2-Diacyl-sn-glycerol (dioctadecanoyl, n-C18:0) + Phosphate | periplasm | - | - | -
PLIPA1G180pp: Phospholipase A1 (phosphatidylglycerol, n-C18:0) (periplasm) | H2O + Phosphatidylglycerol (dioctadecanoyl, n-C18:0) -> 2-Acyl-sn-glycero-3-phosphoglycerol (n-C18:0) + H+ + Octadecanoate (n-C18:0) | periplasm | - | - | -
PLIPA2G180pp: Phospholipase A2 (phosphatidylglycerol, n-C18:0) (periplasm) | H2O + Phosphatidylglycerol (dioctadecanoyl, n-C18:0) -> 1-Acyl-sn-glycero-3-phosphoglycerol (n-C18:0) + H+ + Octadecanoate (n-C18:0) | periplasm | - | - | -
LPLIPAL1G180pp: Lysophospholipase L1 (2-acylglycerophosphoglycerol, n-C18:0) (periplasm) | 1-Acyl-sn-glycero-3-phosphoglycerol (n-C18:0) + H2O -> Glycerophosphoglycerol + H+ + Octadecanoate (n-C18:0) | periplasm | - | - | -
CLPNS181pp: Cardiolipin synthase (periplasmic, n-C18:1) | 2 Phosphatidylglycerol (dioctadec-11-enoyl, n-C18:1) <-> Cardiolipin (tetraoctadec-11-enoyl, n-C18:1) + Glycerol | periplasm | - | WP_003972063.1 | -
CLPNH181pp: Cardiolipin hydrolase (periplasm, n-C18:1) | Cardiolipin (tetraoctadec-11-enoyl, n-C18:1) + H2O -> H+ + 1,2-dioctadec-11-enoyl-sn-glycerol 3-phosphate + Phosphatidylglycerol (dioctadec-11-enoyl, n-C18:1) | periplasm | - | - | -
PAPA181pp: Phosphatidate phosphatase (periplasmic, n-C18:1) | H2O + 1,2-dioctadec-11-enoyl-sn-glycerol 3-phosphate -> 1,2-Diacyl-sn-glycerol (dioctadec-11-enoyl, n-C18:1) + Phosphate | periplasm | - | - | -
PLIPA2A181pp: Phospholipase A2 (phosphatidate, n-C18:1) (periplasm) | H2O + 1,2-dioctadec-11-enoyl-sn-glycerol 3-phosphate -> 1-octadec-11-enoyl-sn-glycerol 3-phosphate + H+ + Octadecenoate (n-C18:1) | periplasm | - | - | -
LPLIPAL1A181pp: Lysophospholipase L1 (2-acylglycerophosphotidate, n-C18:1) (periplasm) | 1-octadec-11-enoyl-sn-glycerol 3-phosphate + H2O -> Glycerol 3-phosphate + H+ + Octadecenoate (n-C18:1) | periplasm | - | - | -
PLIPA1G181pp: Phospholipase A1 (phosphatidylglycerol, n-C18:1) (periplasm) | H2O + Phosphatidylglycerol (dioctadec-11-enoyl, n-C18:1) -> 2-Acyl-sn-glycero-3-phosphoglycerol (n-C18:1) + H+ + Octadecenoate (n-C18:1) | periplasm | - | - | -
PGPP161pp: Phosphatidylglycerol phosphate phosphatase (periplasm, n-C16:1) | H2O + Phosphatidylglycerophosphate (dihexadec-9-enoyl, n-C16:1) -> Phosphatidylglycerol (dihexadec-9-enoyl, n-C16:1) + Phosphate | periplasm | 3.1.3.27 | - | -
PLIPA1G161pp: Phospholipase A1 (phosphatidylglycerol, n-C16:1) (periplasm) | H2O + Phosphatidylglycerol (dihexadec-9-enoyl, n-C16:1) -> 2-Acyl-sn-glycero-3-phosphoglycerol (n-C16:1) + H+ + Hexadecenoate (n-C16:1) | periplasm | - | - | -
PGPP180pp: Phosphatidylglycerol phosphate phosphatase (periplasm, n-C18:0) | H2O + Phosphatidylglycerophosphate (dioctadecanoyl, n-C18:0) -> Phosphatidylglycerol (dioctadecanoyl, n-C18:0) + Phosphate | periplasm | 3.1.3.27 | - | -
PGPP181pp: Phosphatidylglycerol phosphate phosphatase (periplasm, n-C18:1) | H2O + Phosphatidylglycerophosphate (dioctadec-11-enoyl, n-C18:1) -> Phosphatidylglycerol (dioctadec-11-enoyl, n-C18:1) + Phosphate | periplasm | 3.1.3.27 | - | -
PLIPA1E120pp: Phospholipase A1 (phosphatidylethanolamine, n-C12:0) (periplasm) | H2O + Phosphatidylethanolamine (didodecanoyl, n-C12:0) -> 2-Acyl-sn-glycero-3-phosphoethanolamine (n-C12:0) + Dodecanoate (n-C12:0) + H+ | periplasm | - | - | -
PLIPA1E140pp: Phospholipase A1 (phosphatidylethanolamine, n-C14:0) (periplasm) | H2O + Phosphatidylethanolamine (ditetradecanoyl, n-C14:0) -> 2-Acyl-sn-glycero-3-phosphoethanolamine (n-C14:0) + H+ + Tetradecanoate (n-C14:0) | periplasm | - | - | -
PLIPA1E141pp: Phospholipase A1 (phosphatidylethanolamine, n-C14:1) (periplasm) | H2O + Phosphatidylethanolamine (ditetradec-7-enoyl, n-C14:1) -> 2-Acyl-sn-glycero-3-phosphoethanolamine (n-C14:1) + H+ + Tetradecenoate (n-C14:1) | periplasm | - | - | -
PLIPA1E160pp: Phospholipase A1 (phosphatidylethanolamine, n-C16:0) (periplasm) | H2O + Phosphatidylethanolamine (dihexadecanoyl, n-C16:0) -> 2-Acyl-sn-glycero-3-phosphoethanolamine (n-C16:0) + H+ + Hexadecanoate (n-C16:0) | periplasm | 3.1.1.32 | - | -
PLIPA1E161pp: Phospholipase A1 (phosphatidylethanolamine, n-C16:1) (periplasm) | H2O + Phosphatidylethanolamine (dihexadec-9enoyl, n-C16:1) -> 2-Acyl-sn-glycero-3-phosphoethanolamine (n-C16:1) + H+ + Hexadecenoate (n-C16:1) | periplasm | - | - | -
PLIPA1E180pp: Phospholipase A1 (phosphatidylethanolamine, n-C18:0) (periplasm) | H2O + Phosphatidylethanolamine (dioctadecanoyl, n-C18:0) -> 2-Acyl-sn-glycero-3-phosphoethanolamine (n-C18:0) + H+ + Octadecanoate (n-C18:0) | periplasm | 3.1.1.32 | - | -
PLIPA1E181pp: Phospholipase A1 (phosphatidylethanolamine, n-C18:1) (periplasm) | H2O + Phosphatidylethanolamine (dioctadec-11-enoyl, n-C18:1) -> 2-Acyl-sn-glycero-3-phosphoethanolamine (n-C18:1) + H+ + Octadecenoate (n-C18:1) | periplasm | - | - | -
SO3R: Sulfite reductase | 5 H+ + 3 NADH + Sulfite -> 3 H2O + Hydrogen sulfide + 3 NAD+ | cytosol | - | - | -